Carbohydrate metabolism > sucrose metabolism > triose-phosphate translocation > triose phosphate:phosphate translocator
Spirodela polyrhiza, MapMan bin assignment (PLAZA 5.0)

Identifier: 3.1.1.1
Parent bin: Carbohydrate metabolism > sucrose metabolism > triose-phosphate translocation

Genes assigned to this bin (1):
- Spipo14G0024900
